Pentose phosphate pathway in Dethiobacter alkaliphilus AHT 1

Class: Carbohydrate degradation. Proteins placed by automatic annotation (unreviewed entries).

Sub-pathway: D-glyceraldehyde 3-phosphate and beta-D-fructose 6-phosphate from D-ribose 5-phosphate and D-xylulose 5-phosphate (non-oxidative stage)
Step 2 of 3: transaldolase (EC 2.2.1.2). Genes: tal (DealDRAFT_1712, C0GGF9)
  D-sedoheptulose 7-phosphate + D-glyceraldehyde 3-phosphate = D-erythrose 4-phosphate + beta-D-fructose 6-phosphate [RHEA:17053]
